# Amino acid metabolism > degradation > arginine > arginase

Organism: Brassica napus
Source: MapMan bin assignment (PLAZA 5.0)

Genes assigned to this bin (2):
- A03p28290
- C03p34220

Identifier: 4.2.1.1
Parent bin: Amino acid metabolism > degradation > arginine
